One subsystem of AGORA2 Lactobacillus mindensis DSM 14500, a genome-scale metabolic model of Lactobacillus mindensis DSM 14500, version 2.01: 5 reactions and 4 genes.
Reactions are grouped by the subsystem they have in other AGORA2 strains.

1. D-Fructose 1-Phosphate D-Glyceraldehyde-3-Phosphate-Lyase, EC 4.1.2.13
   D-Fructose 1-phosphate ⇌ Dihydroxyacetone phosphate + D-Glyceraldehyde  (cytoplasm)
   Genes: FD29_RS09275

2. Hexokinase (D-Mannose:ATP), EC 2.7.1.1, 2.7.1.7
   ATP + D-Mannose → ADP + H+ + D-Mannose 6-phosphate  (cytoplasm)

3. Mannose-6-Phosphate Isomerase, EC 5.3.1.8
   D-Mannose 6-phosphate ⇌ D-Fructose 6-phosphate  (cytoplasm)
   Genes: FD29_RS09915

4. D-Fructose-6-phosphate D-erythrose-4-phosphate-lyase, EC 4.1.2.22
   D-Fructose 6-phosphate + phosphate → Acetyl phosphate + D-Erythrose 4-phosphate + H2O  (cytoplasm)
   Genes: FD29_RS11055

5. Phosphomannomutase, EC 5.4.2.8
   D-Mannose 1-phosphate ⇌ D-Mannose 6-phosphate  (cytoplasm)
   Genes: FD29_RS08665

Genes: FD29_RS11055, FD29_RS09275, FD29_RS09915, FD29_RS08665

Subsystem: Fructose and mannose metabolism